Organism: Vanilla planifolia
Source: MapMan bin assignment (PLAZA 5.0)

Genes assigned to this bin (1):
- HPP92_024892

MapMan bin: RNA biosynthesis > RNA polymerase I-dependent transcription > transcription initiation factor (BRP1)
Identifier: 15.2.2
Parent bin: RNA biosynthesis > RNA polymerase I-dependent transcription
